EMBL GEMs Lutibacter flavus DSM 27993: Lipids
Organism: Lutibacter flavus DSM 27993
7 reactions and 7 genes.
The model file names no subsystems; reactions are grouped by the subsystem or pathway that their identifiers have in BiGG, VMH, KEGG or MetaCyc, so a group may be only a fragment of its pathway.

reaction | equation | compartment | EC | gene rule | PMID
ACACT5r_1: Acetyl CoA C acyltransferase  decanoyl CoA | Acetyl-CoA + Decanoyl CoA ⇌ 3-Oxododecanoyl-CoA + CoA | cytosol | 2.3.1.16 | WP_089376409.1 | -
ACACT6r_1: Acetyl CoA C acyltransferase  dodecanoyl CoA | Acetyl-CoA + Dodecanoyl CoA n C120CoA ⇌ 3-Oxotetradecanoyl-CoA + CoA | cytosol | - | WP_089376409.1 | -
ACOAD20: Acyl CoA dehydrogenase  2 methylbutnoyl CoA | O2 + 2 2-Methylbutanoyl-CoA → 2 H2O + 2 Trans-2-Methylbut-2-enoyl-CoA | cytosol | 1.3.99.2 | WP_089376408.1 or WP_089378271.1 | -
ACOAD4_1: Acyl CoA dehydrogenase  decanoyl CoA | NAD+ + Decanoyl CoA ⇌ Trans-Dec-2-enoyl-CoA + H+ + NADH | cytosol | 1.1.1, 1.3.99.3 | WP_089378448.1 | -
ACOAD5_1: Acyl CoA dehydrogenase  dodecanoyl CoA | NAD+ + Dodecanoyl CoA n C120CoA ⇌ H+ + NADH + Trans Dodec 2 enoyl CoA | cytosol | - | WP_089378448.1 | -
HACOADr: 3 hydroxyacyl CoA dehydrogenase | NAD+ + 3-Hydroxy-2-methylpropanoate → H+ + NADH + S Methylmalonate semialdehyde | cytosol | - | WP_089376410.1 | -
KAS2: B-ketoacyl synthetase (n-C14:0) | Acetyl-CoA + 17 H+ + 6 Malonyl-CoA + 12 NADPH → 6 CO2 + 7 CoA + 5 H2O + 12 NADP+ + Tetradecanoate (n-C14:0) | cytosol | 2.3.1.41 | WP_089377619.1 and WP_089378410.1 | -

Genes: WP_089376409.1, WP_089376408.1, WP_089378271.1, WP_089378448.1, WP_089376410.1, WP_089377619.1, WP_089378410.1